LPS lipid A biosynthesis in Mucilaginibacter oryzae

Class: Bacterial outer membrane biogenesis. Proteins placed by automatic annotation (unreviewed entries).

Member: UDP-3-O-(3-hydroxymyristoyl)glucosamine N-acyltransferase (EC 2.3.1.191). Genes: lpxD (LX99_05077, A0A316GTE1)
  a UDP-3-O-[(3R)-3-hydroxyacyl]-alpha-D-glucosamine + a (3R)-hydroxyacyl-[ACP] = a UDP-2-N,3-O-bis[(3R)-3-hydroxyacyl]-alpha-D-glucosamine + holo-[ACP] + H(+) [RHEA:53836]
